A KEGG organism pathway
Organism: Castanea sativa (European chestnut) (Eukaryotes > Plants > Eudicots > Beech family)
Projected from a reference pathway through KEGG orthologs, so not all of it need apply to this organism.
Only part of this genome's gene assignments is listed here.

## Interactions and regulation (reference wiring, genes placed by orthology)
142638490 [MAP2K1] phosphorylates 142606773 [ERK].
142606773 [ERK] indirectly induces expression of 142612923 [ATP2A].
142633612 [RAB5A]/142640974 [RAB5A] binds 142643182 [VPS3] group (142643182 [VPS3], 142625645 [VPS11], 142607461 [VPS16], 142641303 [VPS18], 142640777 [VPS33A]).
S-Adenosyl-L-methionine activates 142627815 [DNMT3].
142627815 [DNMT3] indirectly inhibits 142638007 [DUSP2S].
142638007 [DUSP2S] inhibits 142606773 [ERK].
142626478 [PQLC2] changes state to L-Arginine.

## Genes
142640627: arginase [K01476; EC 3.5.3.1]
142621773: ornithine decarboxylase [K01581; EC 4.1.1.17]
142638490: mitogen-activated protein kinase kinase 1 [K04368; EC 2.7.12.2]
142606773: mitogen-activated protein kinase 1/3 [K04371; EC 2.7.11.24]
142622233: rac-like GTP-binding protein 5 [K04392]
142638007: dual specificity protein phosphatase [K04459; EC 3.1.3.16, 3.1.3.48]
142636195: sphingosine kinase [K04718; EC 2.7.1.91]
142612923: P-type Ca2+ transporter type 2A [K05853; EC 7.2.2.10]
142633612: ras-related protein RHN1-like isoform X1 [K07887]
142640974: ras-related protein RABF1 [K07887]
142606977: calreticulin-3-like [K08057]
142627815: DNA (cytosine-5)-methyltransferase 3 [K17398; EC 2.1.1.37]
142643182: vacuolar protein sorting-associated protein 3 [K20177]
142625645: vacuolar protein sorting-associated protein 11 [K20179]
142607461: vacuolar protein sorting-associated protein 16 [K20180]
142641303: vacuolar protein sorting-associated protein 18 [K20181]
142640777: vacuolar protein sorting-associated protein 33A [K20182]
142623985: Vam6/Vps39-like protein vacuolar protein sorting-associated protein 39 [K20183]
142607530: vacuolar protein sorting-associated protein 41 [K20184]
142626478: solute carrier family 66 (lysosomal lysine-arginine transporter), member 1 [K23678]

This pathway is Efferocytosis - Castanea sativa (European chestnut).
KEGG pathway csaa04148
Class: Cellular Processes > Transport and catabolism
